A KEGG organism pathway
Organism: Caldimicrobium thiodismutans (Prokaryotes > Bacteria > Thermodesulfobacteriota > Caldimicrobium)
Genes are placed on KEGG's reference pathway by orthology. The organism may not use every step.

[Genes]
- THC_0128: DNA-directed RNA polymerase subunit beta [K03043; EC 2.7.7.6]
- THC_0129: DNA-directed RNA polymerase subunit beta' [K03046; EC 2.7.7.6]
- THC_1705: DNA-directed RNA polymerase subunit alpha [K03040; EC 2.7.7.6]
- THC_0184: DNA-directed RNA polymerase subunit omega [K03060; EC 2.7.7.6]

This pathway is RNA polymerase - Caldimicrobium thiodismutans.
KEGG pathway cthi03020
Class: Genetic Information Processing > Transcription
